Carbohydrate-active enzymes of one genome, by CAZy family (locus or protein name [GenBank protein]).
Glycoside Hydrolases (GH) in 223 proteins; GlycosylTransferases (GT) in 96 proteins; Polysaccharide Lyases (PL) in 21 proteins; Carbohydrate Esterases (CE) in 30 proteins; Carbohydrate-Binding Modules (CBM) in 36 proteins

GH1
  ABDD94_18170 [XAR05069.1]
  ABDD94_17095 [XAR04860.1]
  ABDD94_12015 [XAR03866.1]
GH2
  ABDD94_08915 [XAR07676.1]
  ABDD94_11350 [XAR03737.1]
  ABDD94_12715 [XAR04001.2]
  ABDD94_10345 [XAR07957.1]
  ABDD94_14905 [XAR04428.1]
  ABDD94_08930 [XAR07679.1]
  ABDD94_10165 [XAR07922.1]
  ABDD94_20390 [XAR05493.1]
  ABDD94_14865 [XAR04420.1]
  ABDD94_01285 [XAR06181.1]
  ABDD94_01125 [XAR06149.1]
  ABDD94_20415 [XAR05498.1]
  ABDD94_17145 [XAR04869.1]
  ABDD94_18360 [XAR05106.1]
  ABDD94_10250 [XAR07938.1]
  ABDD94_18295 [XAR05094.1]
  ABDD94_01430 [XAR06210.1]
  ABDD94_20430 [XAR05501.1]
  ABDD94_13240 [XAR04105.1]
  ABDD94_05650 (GalB) [XAR07040.1]
  ABDD94_18245 [XAR05084.1]
  ABDD94_08980 [XAR07689.1]
  ABDD94_11335 [XAR08151.1]
GH2+CBM57+CBM97
  ABDD94_18375 [XAR05109.1]
GH2+CBMnc
  ABDD94_10230 [XAR07934.1]
  ABDD94_10560 [XAR08000.1]
  ABDD94_04930 [XAR06900.1]
GH3
  ABDD94_14785 [XAR04404.1]
  ABDD94_10390 [XAR07966.1]
  ABDD94_07890 [XAR07475.1]
  ABDD94_10105 [XAR07910.1]
  ABDD94_00715 [XAR06068.1]
  ABDD94_14505 [XAR04348.1]
  ABDD94_20605 [XAR05535.1]
  ABDD94_01215 (Xyl3A) [XAR06167.1]
  ABDD94_12740 [XAR04006.1]
  ABDD94_21625 [XAR05736.1]
  ABDD94_06710 [XAR07243.1]
  ABDD94_10445 (BglX) [XAR07977.1]
  ABDD94_11330 [XAR08150.1]
  ABDD94_10170 [XAR07923.1]
  ABDD94_11340 [XAR08152.1]
  ABDD94_14910 [XAR04429.1]
  ABDD94_17130 [XAR04866.1]
GH5
  ABDD94_09190 [XAR07731.1]
GH5+CBM6
  ABDD94_12700 [XAR03998.1]
GH8
  ABDD94_01145 [XAR06153.1]
GH10
  ABDD94_01165 [XAR06157.1]
  ABDD94_10300 [XAR07948.1]
  ABDD94_12985 [XAR04055.1]
  ABDD94_04775 [XAR06869.1]
  ABDD94_17140 [XAR04868.1]
  ABDD94_17135 [XAR04867.1]
GH13
  ABDD94_18060 (TreS) [XAR05047.1]
  ABDD94_18065 [XAR05048.1]
  ABDD94_07765 [XAR07450.1]
GH13+GH77
  ABDD94_13060 (TreY) [XAR04070.1]
GH15
  ABDD94_11460 [XAR03757.1]
GH16
  ABDD94_04905 [XAR06895.1]
  ABDD94_08925 [XAR07678.1]
  ABDD94_08935 [XAR07680.1]
  ABDD94_20610 [XAR05536.1]
  ABDD94_11380 [XAR03743.1]
GH18
  ABDD94_14495 [XAR04346.1]
  ABDD94_10195 [XAR07928.1]
GH18+CE4+GT2
  ABDD94_04475 [XAR06809.1]
GH19
  ABDD94_07555 [XAR07408.1]
GH20
  ABDD94_06515 [XAR07204.1]
  ABDD94_08435 [XAR07581.1]
  ABDD94_10410 [XAR07970.1]
  ABDD94_00745 [XAR06074.1]
  ABDD94_10150 [XAR07919.1]
GH23
  ABDD94_18985 [XAR05229.1]
GH23+CBM50
  ABDD94_18865 [XAR05206.1]
GH25
  ABDD94_20705 [XAR05555.1]
GH26
  ABDD94_15610 [XAR04567.1]
GH28
  ABDD94_14575 [XAR04362.1]
  ABDD94_10115 [XAR07912.1]
  ABDD94_20400 [XAR05495.1]
  ABDD94_18435 [XAR05121.1]
  ABDD94_08095 [XAR07516.1]
  ABDD94_20435 [XAR05502.1]
  ABDD94_15530 [XAR04551.1]
  ABDD94_03975 [XAR06709.1]
  ABDD94_11245 [XAR08134.1]
GH29
  ABDD94_10155 [XAR07920.1]
GH30
  ABDD94_16995 [XAR04840.1]
  ABDD94_16990 [XAR04839.1]
GH31
  ABDD94_01230 [XAR06170.1]
  ABDD94_20405 [XAR05496.1]
  ABDD94_16320 [XAR04706.1]
  ABDD94_01245 [XAR06173.1]
  ABDD94_17490 [XAR04937.1]
GH33
  ABDD94_18280 [XAR05091.1]
  ABDD94_01300 [XAR06184.1]
  ABDD94_01310 [XAR06186.1]
GH35
  ABDD94_08920 [XAR07677.1]
  ABDD94_01130 [XAR06150.1]
  ABDD94_10145 [XAR07918.1]
GH36
  ABDD94_11355 [XAR03738.1]
GH37
  ABDD94_02320 (TreF) [XAR06385.1]
GH39
  ABDD94_10265 [XAR07941.1]
  ABDD94_08975 [XAR07688.1]
GH42
  ABDD94_06730 [XAR07247.1]
GH43
  ABDD94_18310 [XAR05097.1]
  ABDD94_17090 [XAR04859.1]
  ABDD94_08970 [XAR07687.1]
  ABDD94_14590 [XAR04365.1]
  ABDD94_18090 [XAR05053.1]
  ABDD94_14770 [XAR04401.1]
  ABDD94_20455 [XAR05506.1]
  ABDD94_10455 [XAR07979.1]
  ABDD94_20395 [XAR05494.1]
  ABDD94_07520 [XAR07401.1]
  ABDD94_08910 [XAR07675.1]
  ABDD94_16460 [XAR04734.1]
GH43+CBM6
  ABDD94_01275 [XAR06179.1]
  ABDD94_01235 [XAR06171.1]
  ABDD94_01220 [XAR06168.1]
  ABDD94_01205 [XAR06165.1]
GH43+CBM91
  ABDD94_01150 [XAR06154.1]
  ABDD94_14620 [XAR04371.1]
  ABDD94_00290 [XAR05984.1]
  ABDD94_01185 [XAR06161.1]
  ABDD94_18095 [XAR05054.1]
GH43+CBM91+CBM6
  ABDD94_01140 [XAR06152.1]
GH43+GH43
  ABDD94_08890 [XAR07671.1]
GH51
  ABDD94_12945 [XAR04047.1]
  ABDD94_20370 [XAR05489.1]
  ABDD94_08880 [XAR07669.1]
GH53
  ABDD94_01415 [XAR06207.1]
  ABDD94_01425 [XAR06209.1]
GH53+CBM61
  ABDD94_21635 [XAR05738.1]
GH67
  ABDD94_13020 [XAR04062.1]
GH73
  ABDD94_22360 [XAR05875.1]
GH73+CBM50
  ABDD94_22365 [XAR05876.1]
GH78
  ABDD94_18290 [XAR05093.1]
  ABDD94_18370 [XAR05108.1]
  ABDD94_18250 [XAR05085.1]
GH87
  ABDD94_08990 [XAR07691.1]
GH88
  ABDD94_21650 [XAR05741.1]
  ABDD94_10260 [XAR07940.1]
  ABDD94_12725 [XAR04003.1]
  ABDD94_08900 [XAR07673.1]
  ABDD94_03500 [XAR06616.1]
  ABDD94_14640 (fragment) [XAR04375.1]
GH92
  ABDD94_14835 [XAR04414.1]
  ABDD94_20055 [XAR08192.1]
  ABDD94_12380 [XAR03937.1]
  ABDD94_03955 [XAR06705.1]
  ABDD94_10245 [XAR07937.1]
  ABDD94_14825 [XAR04412.1]
  ABDD94_15500 [XAR04545.1]
  ABDD94_10160 [XAR07921.1]
GH95
  ABDD94_18380 [XAR05110.1]
  ABDD94_14775 [XAR04402.1]
  ABDD94_01175 [XAR06159.1]
  ABDD94_14790 [XAR04405.1]
GH97
  ABDD94_14615 [XAR04370.1]
  ABDD94_20530 [XAR05521.1]
  ABDD94_01210 [XAR06166.1]
  ABDD94_09010 [XAR07695.1]
  ABDD94_01240 [XAR06172.1]
  ABDD94_14635 [XAR04374.1]
  ABDD94_03965 [XAR06707.1]
GH105
  ABDD94_20410 [XAR05497.1]
  ABDD94_18425 [XAR05119.1]
  ABDD94_20460 [XAR05507.1]
  ABDD94_00700 [XAR06065.1]
  ABDD94_11385 [XAR03744.1]
GH106
  ABDD94_20380 [XAR05491.1]
  ABDD94_18240 [XAR05083.1]
GH110
  ABDD94_03985 [XAR06711.1]
GH115
  ABDD94_20375 [XAR05490.1]
  ABDD94_10310 [XAR07950.1]
  ABDD94_12990 [XAR04056.1]
GH117
  ABDD94_08875 [XAR07668.1]
GH125
  ABDD94_10210 [XAR07931.1]
GH127
  ABDD94_18235 [XAR05082.1]
GH130
  ABDD94_15710 [XAR04587.1]
GH137
  ABDD94_18365 [XAR05107.1]
GH138
  ABDD94_18385 [XAR05111.1]
GH139
  ABDD94_18230 [XAR05081.1]
GH140
  ABDD94_18315 [XAR05098.1]
GH141
  ABDD94_18265 [XAR05088.1]
GH142
  ABDD94_18390 [XAR05112.1]
GH143
  ABDD94_18305 [XAR05096.1]
GH144
  ABDD94_10460 [XAR07980.1]
GH146
  ABDD94_01170 [XAR06158.1]
GH147
  ABDD94_01420 [XAR06208.1]
GH154
  ABDD94_08985 [XAR07690.1]
  ABDD94_08905 [XAR07674.1]
  ABDD94_10120 [XAR07913.1]
  ABDD94_10255 [XAR07939.1]
GH158
  ABDD94_20560 [XAR05526.1]
GH159
  ABDD94_20450 [XAR05505.1]
GH164
  ABDD94_04925 [XAR06899.1]
GH171
  ABDD94_12930 [XAR04044.1]
  ABDD94_01070 [XAR06138.1]
GH195
  ABDD94_14875 [XAR04422.1]
  ABDD94_14800 [XAR04407.1]
  ABDD94_14830 (fragment) [XAR04413.1]
  ABDD94_14915 [XAR04430.1]
GHnc
  ABDD94_14845 [XAR04416.1]
  ABDD94_03385 [XAR06593.1]
  ABDD94_13220 [XAR04101.1]
  ABDD94_10325 [XAR07953.1]
  ABDD94_16440 [XAR04730.1]
  ABDD94_04875 [XAR06889.1]
  ABDD94_04870 [XAR06888.1]
  ABDD94_04935 [XAR06901.1]
  ABDD94_10305 [XAR07949.1]
GT1
  ABDD94_04605 [XAR06835.1]
GT2
  ABDD94_11820 [XAR03827.1]
  ABDD94_13225 [XAR04102.1]
  ABDD94_03650 [XAR06645.1]
  ABDD94_13620 [XAR04174.1]
  ABDD94_06585 [XAR07218.1]
  ABDD94_20160 [XAR05447.1]
  ABDD94_09835 [XAR07858.1]
  ABDD94_03645 [XAR06644.1]
  ABDD94_10805 [XAR08048.1]
  ABDD94_08795 [XAR07652.1]
  ABDD94_11115 [XAR08108.1]
  ABDD94_18510 (fragment) [XAR05136.1]
  ABDD94_03585 [XAR06632.1]
  ABDD94_02470 [XAR06415.1]
  ABDD94_03610 [XAR06637.1]
  ABDD94_18500 [XAR05134.1]
  ABDD94_06580 [XAR07217.1]
  ABDD94_08205 [XAR07536.1]
  ABDD94_17680 [XAR04973.1]
  ABDD94_11580 [XAR03781.1]
  ABDD94_06355 [XAR07173.1]
  ABDD94_09390 [XAR07770.1]
  ABDD94_03670 [XAR06649.1]
  ABDD94_19980 [XAR05418.1]
  ABDD94_12285 [XAR03918.1]
  ABDD94_06310 [XAR07164.1]
  ABDD94_17050 [XAR04851.1]
  ABDD94_02475 [XAR06416.1]
  ABDD94_15470 [XAR04539.1]
  ABDD94_04550 [XAR06824.1]
  ABDD94_02480 [XAR06417.1]
GT4
  ABDD94_10815 [XAR08050.1]
  ABDD94_13630 [XAR04176.1]
  ABDD94_06345 [XAR07171.1]
  ABDD94_07490 [XAR07395.1]
  ABDD94_06350 [XAR07172.1]
  ABDD94_10825 [XAR08052.1]
  ABDD94_06315 [XAR07165.1]
  ABDD94_06365 [XAR07175.1]
  ABDD94_13210 (fragment) [XAR04099.1]
  ABDD94_06330 [XAR07168.1]
  ABDD94_15705 [XAR04586.1]
  ABDD94_15700 [XAR04585.1]
  ABDD94_13255 (fragment) [XAR04108.1]
  ABDD94_04555 [XAR06825.1]
  ABDD94_18165 (fragment) [XAR05068.1]
  ABDD94_13635 [XAR04177.1]
  ABDD94_06335 [XAR07169.1]
  ABDD94_13605 [XAR04171.1]
  ABDD94_16580 [XAR04758.1]
  ABDD94_19005 (BshA) [XAR05233.1]
  ABDD94_07495 [XAR07396.1]
  ABDD94_10830 [XAR08053.1]
  ABDD94_02465 [XAR06414.1]
  ABDD94_17065 [XAR04854.1]
  ABDD94_18490 [XAR05132.1]
  ABDD94_13610 [XAR04172.1]
GT5
  ABDD94_21045 (fragment) [XAR05622.1]
  ABDD94_22275 [XAR05858.1]
GT8
  ABDD94_17685 [XAR04974.1]
  ABDD94_18495 [XAR05133.1]
  ABDD94_11585 [XAR03782.1]
GT9
  ABDD94_16345 [XAR04711.1]
  ABDD94_07590 [XAR07415.1]
GT14
  ABDD94_13215 [XAR04100.1]
  ABDD94_03695 [XAR06654.1]
  ABDD94_03635 [XAR06642.1]
GT19
  ABDD94_03560 (LpxB) [XAR06627.1]
GT20
  ABDD94_11455 [XAR03756.1]
GT26
  ABDD94_13595 [XAR04169.1]
  ABDD94_17075 [XAR04856.1]
GT28
  ABDD94_06100 (MurG) [XAR07128.1]
GT30
  ABDD94_20130 [XAR05441.1]
GT35
  ABDD94_11260 (GlgP) [XAR08137.1]
GT51
  ABDD94_17270 (MtgA) [XAR04893.1]
  ABDD94_05330 [XAR06977.1]
  ABDD94_21260 [XAR05664.1]
  ABDD94_12390 [XAR03939.1]
GT119
  ABDD94_10630 [XAR08014.1]
  ABDD94_16820 (RodA) [XAR08180.1]
  ABDD94_06095 [XAR07127.1]
GTnc
  ABDD94_13660 [XAR04182.1]
  ABDD94_03655 [XAR06646.1]
  ABDD94_06320 [XAR07166.1]
  ABDD94_03605 [XAR06636.1]
  ABDD94_16395 [XAR04721.1]
  ABDD94_22425 [XAR05888.1]
  ABDD94_10810 [XAR08049.1]
  ABDD94_22350 [XAR05873.1]
  ABDD94_02460 [XAR06413.1]
  ABDD94_22625 [XAR05925.1]
  ABDD94_06325 [XAR07167.1]
  ABDD94_13640 [XAR04178.1]
  ABDD94_02165 [XAR06354.2]
PL1
  ABDD94_08590 [XAR07612.1]
  ABDD94_14300 [XAR04309.1]
  ABDD94_00940 [XAR06112.1]
  ABDD94_18325 [XAR08185.1]
PL4
  ABDD94_20200 [XAR05455.1]
PL6
  ABDD94_12705 (fragment) [XAR03999.1]
PL7
  ABDD94_09070 [XAR07707.1]
PL8
  ABDD94_14880 [XAR04423.1]
PL10
  ABDD94_08600 (PelA) [XAR07614.1]
  ABDD94_18415 (PelA) [XAR05117.1]
PL11
  ABDD94_16945 [XAR04830.1]
  ABDD94_20475 [XAR05510.1]
PL17
  ABDD94_09030 [XAR07699.1]
PL22
  ABDD94_20440 [XAR05503.1]
PL33
  ABDD94_00705 [XAR06066.1]
PL35
  ABDD94_21645 [XAR05740.1]
PL36
  ABDD94_14255 [XAR04301.1]
  ABDD94_14250 [XAR04300.1]
PL37
  ABDD94_17700 [XAR04977.1]
PL38
  ABDD94_12730 [XAR04004.1]
PL42
  ABDD94_03495 [XAR06615.1]
CE2
  ABDD94_10550 [XAR07998.1]
CE4
  ABDD94_19540 [XAR05335.1]
CE6
  ABDD94_04940 [XAR06902.1]
  ABDD94_01195 [XAR06163.1]
CE7
  ABDD94_19920 [XAR05406.1]
CE8
  ABDD94_18420 [XAR05118.1]
  ABDD94_18430 [XAR05120.1]
CE9
  ABDD94_02015 (NagA) [XAR06325.1]
CE11
  ABDD94_22530 [XAR08201.1]
CE12
  ABDD94_03970 [XAR06708.1]
  ABDD94_20420 [XAR05499.1]
  ABDD94_20445 [XAR05504.1]
  ABDD94_18440 [XAR05122.1]
  ABDD94_20425 [XAR05500.1]
CE14
  ABDD94_16240 (Bshb1) [XAR08179.1]
CE15
  ABDD94_03445 [XAR06605.1]
  ABDD94_11345 [XAR03736.1]
CE19
  ABDD94_18275 [XAR05090.1]
CE20
  ABDD94_00230 [XAR05974.1]
  ABDD94_03990 [XAR06712.1]
  ABDD94_11740 [XAR03812.1]
  ABDD94_14920 [XAR04431.1]
  ABDD94_21640 [XAR05739.1]
  ABDD94_18225 [XAR05080.1]
  ABDD94_04235 [XAR06761.1]
CEnc
  ABDD94_19915 [XAR05405.1]
  ABDD94_14780 [XAR04403.1]
  ABDD94_19930 [XAR05408.1]
CEnc+CBM13
  ABDD94_14795 [XAR04406.1]
CBM6
  ABDD94_14925 [XAR04432.1]
CBM35
  ABDD94_11390 [XAR03745.1]
CBM48+GH13
  ABDD94_13055 (TreZ) [XAR04069.1]
  ABDD94_09910 (GlgB) [XAR07872.1]
  ABDD94_18055 (GlgB) [XAR05046.1]
  ABDD94_13050 (GlgX) [XAR04068.1]
CBM50
  ABDD94_15825 [XAR04610.1]
CBM51+GH27
  ABDD94_01225 [XAR06169.1]
CBM67+GH78
  ABDD94_06435 [XAR07188.1]
  ABDD94_10110 [XAR07911.1]
CBM103+CBM102
  ABDD94_20615 [XAR05537.1]
CBM108
  ABDD94_14650 [XAR04377.1]
CBMnc+CBMnc+CBM96
  ABDD94_10240 [XAR07936.1]

This is Mucilaginibacter sp. PAMB04168.